Target: Trmt13
Organism: Mus musculus (translated from human by orthology)
Identifier: Q8BYH3
Protein name: tRNA:m(4)X modification enzyme TRM13 homolog

Regulation collected from pathway and interaction resources:
- E2f4 (Transcription factor E2F4) induces transcription of Trmt13 [HTRI, HTRIdb, DoRothEA confidence D; PMID 11799066, 17531812]
- Foxp3 (Forkhead box protein P3) regulates transcription of Trmt13 [HTRIdb; PMID 20554955]